Pantothenate and CoA biosynthesis - Taurinivorans muris
KEGG pathway tmur00770
Organism: Taurinivorans muris (Prokaryotes > Bacteria > Thermodesulfobacteriota > Taurinivorans)
Genes are placed on KEGG's reference pathway by orthology. The organism may not use every step.
Class: Metabolism > Metabolism of cofactors and vitamins

Pantothenate biosynthesis, valine/L-aspartate => pantothenate (module M00119, partly present)
Step 1: L-Valine <=> 3-Methyl-2-oxobutanoic acid. L-Valine + 2-Oxoglutarate <=> 3-Methyl-2-oxobutanoic acid + L-Glutamate (R01214, EC 2.6.1.42). Catalysed by branched-chain amino acid aminotransferase: JBF11_06145, JBF11_06630.
Step 2: 3-Methyl-2-oxobutanoic acid => 2-Dehydropantoate. 5,10-Methylenetetrahydrofolate + 3-Methyl-2-oxobutanoic acid + H2O <=> Tetrahydrofolate + 2-Dehydropantoate (R01226, EC 2.1.2.11). Catalysed by 3-methyl-2-oxobutanoate hydroxymethyltransferase: panB (JBF11_07275).
Step 3: 2-Dehydropantoate <=> (R)-Pantoate. Reaction R02472. No gene is listed for this step.
Step 4: New starting compound: L-Aspartate => beta-Alanine. Reaction R00489. No gene is listed for this step.
Step 5: (R)-Pantoate + beta-Alanine => Pantothenate. ATP + (R)-Pantoate + beta-Alanine <=> AMP + Diphosphate + Pantothenate (R02473, EC 6.3.2.1). Catalysed by pantoate--beta-alanine ligase: JBF11_07965.

Further reactions
D-4'-Phosphopantothenate => (R)-4'-Phosphopantothenoyl-L-cysteine. CTP + D-4'-Phosphopantothenate + L-Cysteine <=> CMP + Diphosphate + (R)-4'-Phosphopantothenoyl-L-cysteine (R04231, EC 6.3.2.5). Catalysed by phosphopantothenoylcysteine decarboxylase / phosphopantothenate---cysteine ligase: coaBC (JBF11_05960).
(R)-4'-Phosphopantothenoyl-L-cysteine => Pantetheine 4'-phosphate. (R)-4'-Phosphopantothenoyl-L-cysteine <=> Pantetheine 4'-phosphate + CO2 (R03269, EC 4.1.1.36). Catalysed by phosphopantothenoylcysteine decarboxylase / phosphopantothenate---cysteine ligase: coaBC.
Pantetheine 4'-phosphate <=> Dephospho-CoA. ATP + Pantetheine 4'-phosphate <=> Diphosphate + Dephospho-CoA (R03035, EC 2.7.7.3). Catalysed by pantetheine-phosphate adenylyltransferase: coaD (JBF11_05725).
Pantothenate => D-4'-Phosphopantothenate. ATP + Pantothenate <=> ADP + D-4'-Phosphopantothenate (R03018, EC 2.7.1.33). Catalysed by type III pantothenate kinase: JBF11_05975.
Pantetheine 4'-phosphate <=> Dephospho-CoA. Dephospho-CoA + H2O <=> Pantetheine 4'-phosphate + AMP (R03036, EC 3.6.1.9). Catalysed by nucleoside triphosphate diphosphatase: mazG (JBF11_09120).
CoA + Apo-[acyl-carrier protein] => Acyl-carrier protein + Adenosine 3',5'-bisphosphate. CoA + Apo-[acyl-carrier protein] <=> Adenosine 3',5'-bisphosphate + Acyl-carrier protein (R01625, EC 2.7.8.7). Catalysed by holo-[acyl-carrier protein] synthase: acpS (JBF11_07450).
Pyruvate => (S)-2-Acetolactate. (S)-2-Acetolactate + CO2 <=> 2 Pyruvate (R00226, EC 2.2.1.6). Catalysed by acetolactate synthase I/II/III large subunit: ilvB (JBF11_02320); acetolactate synthase I/III small subunit: ilvN (JBF11_02325).
(S)-2-Acetolactate => (R)-2,3-Dihydroxy-3-methylbutanoate. (R)-2,3-Dihydroxy-3-methylbutanoate + NADP+ <=> (S)-2-Acetolactate + NADPH + H+ (R04439, EC 1.1.1.86). Catalysed by ketol-acid reductoisomerase: ilvC (JBF11_01050).
(R)-2,3-Dihydroxy-3-methylbutanoate => 3-Methyl-2-oxobutanoic acid. (R)-2,3-Dihydroxy-3-methylbutanoate <=> 3-Methyl-2-oxobutanoic acid + H2O (R04441, EC 4.2.1.9). Catalysed by dihydroxy-acid dehydratase: ilvD (JBF11_01935).
Pantetheine => Pantetheine 4'-phosphate. ATP + Pantetheine <=> ADP + Pantetheine 4'-phosphate (R02971, EC 2.7.1.33). Catalysed by type III pantothenate kinase: JBF11_05975.
N-((R)-Pantothenoyl)-L-cysteine => (R)-4'-Phosphopantothenoyl-L-cysteine. ATP + N-((R)-Pantothenoyl)-L-cysteine <=> ADP + (R)-4'-Phosphopantothenoyl-L-cysteine (R04391, EC 2.7.1.33). Catalysed by type III pantothenate kinase: JBF11_05975.

Modules complete in this genome
Valine/isoleucine biosynthesis, pyruvate => valine / 2-oxobutanoate => isoleucine (M00019)
